# Fatty acid degradation - Devosia rhizoryzae
KEGG pathway drh00071
Organism: Devosia rhizoryzae (Prokaryotes > Bacteria > Alphaproteobacteria > Devosia)
The steps and any description are KEGG's general ones. This genome's genes are matched to them by orthology.
Class: Metabolism > Lipid metabolism

## beta-Oxidation (module M00087, partly present)
Step 1: Palmitoyl-CoA => trans-Hexadec-2-enoyl-CoA. Palmitoyl-CoA + FAD <=> trans-Hexadec-2-enoyl-CoA + FADH2 (R01279, EC 1.3.99.-). Catalysed by acyl-CoA dehydrogenase: JI748_00590.
Step 2: trans-Hexadec-2-enoyl-CoA <=> (S)-3-Hydroxyhexadecanoyl-CoA. (S)-3-Hydroxyhexadecanoyl-CoA <=> trans-Hexadec-2-enoyl-CoA + H2O (R04738, EC 4.2.1.17). Catalysed by 3-hydroxyacyl-CoA dehydrogenase / enoyl-CoA hydratase / 3-hydroxybutyryl-CoA epimerase: JI748_00595.
Step 3: (S)-3-Hydroxyhexadecanoyl-CoA <=> 3-Oxopalmitoyl-CoA. (S)-3-Hydroxyhexadecanoyl-CoA + NAD+ <=> 3-Oxopalmitoyl-CoA + NADH + H+ (R04737, EC 1.1.1.35). Catalysed by 3-hydroxyacyl-CoA dehydrogenase / enoyl-CoA hydratase / 3-hydroxybutyryl-CoA epimerase: JI748_00595.
Step 4: 3-Oxopalmitoyl-CoA <=> Tetradecanoyl-CoA + Acetyl-CoA. Reaction R03991. No gene is listed for this step.
Step 5: Tetradecanoyl-CoA => trans-Tetradec-2-enoyl-CoA. Tetradecanoyl-CoA + FAD <=> trans-Tetradec-2-enoyl-CoA + FADH2 (R03990, EC 1.3.99.-). Catalysed by acyl-CoA dehydrogenase: JI748_00590.
Step 6: trans-Tetradec-2-enoyl-CoA <=> (S)-3-Hydroxytetradecanoyl-CoA. (S)-3-Hydroxytetradecanoyl-CoA <=> trans-Tetradec-2-enoyl-CoA + H2O (R04740, EC 4.2.1.17). Catalysed by 3-hydroxyacyl-CoA dehydrogenase / enoyl-CoA hydratase / 3-hydroxybutyryl-CoA epimerase: JI748_00595.
Step 7: (S)-3-Hydroxytetradecanoyl-CoA <=> 3-Oxotetradecanoyl-CoA. (S)-3-Hydroxytetradecanoyl-CoA + NAD+ <=> 3-Oxotetradecanoyl-CoA + NADH (R04739, EC 1.1.1.35). Catalysed by 3-hydroxyacyl-CoA dehydrogenase / enoyl-CoA hydratase / 3-hydroxybutyryl-CoA epimerase: JI748_00595.
Step 8: 3-Oxotetradecanoyl-CoA <=> Lauroyl-CoA + Acetyl-CoA. Reaction R03858. No gene is listed for this step.
Step 9: Lauroyl-CoA => 2-trans-Dodecenoyl-CoA. Lauroyl-CoA + FAD <=> 2-trans-Dodecenoyl-CoA + FADH2 (R03857, EC 1.3.99.-). Catalysed by acyl-CoA dehydrogenase: JI748_00590.
Step 10: 2-trans-Dodecenoyl-CoA <=> (S)-3-Hydroxydodecanoyl-CoA. (S)-3-Hydroxydodecanoyl-CoA <=> 2-trans-Dodecenoyl-CoA + H2O (R04170, EC 4.2.1.17). Catalysed by 3-hydroxyacyl-CoA dehydrogenase / enoyl-CoA hydratase / 3-hydroxybutyryl-CoA epimerase: JI748_00595.
Step 11: (S)-3-Hydroxydodecanoyl-CoA <=> 3-Oxododecanoyl-CoA. (S)-3-Hydroxydodecanoyl-CoA + NAD+ <=> 3-Oxododecanoyl-CoA + NADH + H+ (R04741, EC 1.1.1.35). Catalysed by 3-hydroxyacyl-CoA dehydrogenase / enoyl-CoA hydratase / 3-hydroxybutyryl-CoA epimerase: JI748_00595.
Step 12: 3-Oxododecanoyl-CoA <=> Decanoyl-CoA + Acetyl-CoA. Reaction R04742. No gene is listed for this step.
Step 13: Decanoyl-CoA => trans-Dec-2-enoyl-CoA. Decanoyl-CoA + FAD <=> trans-Dec-2-enoyl-CoA + FADH2 (R04754, EC 1.3.99.-). Catalysed by acyl-CoA dehydrogenase: JI748_00590.
Step 14: trans-Dec-2-enoyl-CoA <=> (S)-Hydroxydecanoyl-CoA. (S)-Hydroxydecanoyl-CoA <=> trans-Dec-2-enoyl-CoA + H2O (R04744, EC 4.2.1.17). Catalysed by 3-hydroxyacyl-CoA dehydrogenase / enoyl-CoA hydratase / 3-hydroxybutyryl-CoA epimerase: JI748_00595.
Step 15: (S)-Hydroxydecanoyl-CoA <=> 3-Oxodecanoyl-CoA. Reaction R04743. No gene is listed for this step.
Step 16: 3-Oxodecanoyl-CoA <=> Octanoyl-CoA + Acetyl-CoA. Reaction R03778. No gene is listed for this step.
Step 17: Octanoyl-CoA => trans-Oct-2-enoyl-CoA. Octanoyl-CoA + FAD <=> trans-Oct-2-enoyl-CoA + FADH2 (R03777, EC 1.3.99.-). Catalysed by acyl-CoA dehydrogenase: JI748_00590.
Step 18: trans-Oct-2-enoyl-CoA <=> (S)-3-Hydroxyoctanoyl-CoA. (S)-3-Hydroxyoctanoyl-CoA <=> trans-Oct-2-enoyl-CoA + H2O (R04746, EC 4.2.1.17). Catalysed by 3-hydroxyacyl-CoA dehydrogenase / enoyl-CoA hydratase / 3-hydroxybutyryl-CoA epimerase: JI748_00595.
Step 19: (S)-3-Hydroxyoctanoyl-CoA <=> 3-Oxooctanoyl-CoA. (S)-3-Hydroxyoctanoyl-CoA + NAD+ <=> 3-Oxooctanoyl-CoA + NADH + H+ (R04745, EC 1.1.1.35). Catalysed by 3-hydroxyacyl-CoA dehydrogenase / enoyl-CoA hydratase / 3-hydroxybutyryl-CoA epimerase: JI748_00595.
Step 20: 3-Oxooctanoyl-CoA <=> Hexanoyl-CoA + Acetyl-CoA. Reaction R04747. No gene is listed for this step.
Step 21: Hexanoyl-CoA => trans-Hex-2-enoyl-CoA. Hexanoyl-CoA + FAD <=> trans-Hex-2-enoyl-CoA + FADH2 (R04751, EC 1.3.99.-). Catalysed by acyl-CoA dehydrogenase: JI748_00590.
Step 22: trans-Hex-2-enoyl-CoA <=> (S)-Hydroxyhexanoyl-CoA. (S)-Hydroxyhexanoyl-CoA <=> trans-Hex-2-enoyl-CoA + H2O (R04749, EC 4.2.1.17). Catalysed by 3-hydroxyacyl-CoA dehydrogenase / enoyl-CoA hydratase / 3-hydroxybutyryl-CoA epimerase: JI748_00595.
Step 23: (S)-Hydroxyhexanoyl-CoA <=> 3-Oxohexanoyl-CoA. (S)-Hydroxyhexanoyl-CoA + NAD+ <=> 3-Oxohexanoyl-CoA + NADH + H+ (R04748, EC 1.1.1.35). Catalysed by 3-hydroxyacyl-CoA dehydrogenase / enoyl-CoA hydratase / 3-hydroxybutyryl-CoA epimerase: JI748_00595.
Step 24: 3-Oxohexanoyl-CoA <=> Butanoyl-CoA + Acetyl-CoA. Acetyl-CoA + Butanoyl-CoA <=> CoA + 3-Oxohexanoyl-CoA (R01177, EC 2.3.1.9). Catalysed by acetyl-CoA C-acetyltransferase: JI748_00600.
Step 25: Butanoyl-CoA => Crotonoyl-CoA. Butanoyl-CoA + FAD <=> FADH2 + Crotonoyl-CoA (R01175, EC 1.3.99.-). Catalysed by acyl-CoA dehydrogenase: JI748_00590.
Step 26: Crotonoyl-CoA <=> (S)-3-Hydroxybutanoyl-CoA. (S)-3-Hydroxybutanoyl-CoA <=> Crotonoyl-CoA + H2O (R03026, EC 4.2.1.17). Catalysed by 3-hydroxyacyl-CoA dehydrogenase / enoyl-CoA hydratase / 3-hydroxybutyryl-CoA epimerase: JI748_00595.
Step 27: (S)-3-Hydroxybutanoyl-CoA <=> Acetoacetyl-CoA. (S)-3-Hydroxybutanoyl-CoA + NAD+ <=> Acetoacetyl-CoA + NADH + H+ (R01975, EC 1.1.1.35). Catalysed by 3-hydroxyacyl-CoA dehydrogenase / enoyl-CoA hydratase / 3-hydroxybutyryl-CoA epimerase: JI748_00595.
Step 28: Acetoacetyl-CoA <=> Acetyl-CoA. 2 Acetyl-CoA <=> CoA + Acetoacetyl-CoA (R00238, EC 2.3.1.9). Catalysed by acetyl-CoA C-acetyltransferase: JI748_00600.

## Further reactions
* Hexadecanoic acid <=> Palmitoyl-CoA. ATP + Hexadecanoic acid + CoA <=> AMP + Palmitoyl-CoA + Diphosphate (R01280, EC 6.2.1.3). Catalysed by long-chain-fatty-acid---CoA ligase: JI748_00585.
* (S)-3-Hydroxybutanoyl-CoA <=> (R)-3-Hydroxybutanoyl-CoA (R03276, EC 5.1.2.3). Catalysed by 3-hydroxyacyl-CoA dehydrogenase / enoyl-CoA hydratase / 3-hydroxybutyryl-CoA epimerase: JI748_00595.
* Primary alcohol <=> Aldehyde. Primary alcohol + NAD+ <=> Aldehyde + NADH + H+ (R00623, EC 1.1.1.1). Catalysed by S-(hydroxymethyl)glutathione dehydrogenase / alcohol dehydrogenase: JI748_05275.
* Aldehyde <=> Fatty acid. Aldehyde + NAD+ + H2O <=> Fatty acid + NADH + H+ (R00631, EC 1.2.1.3). Catalysed by aldehyde dehydrogenase (NAD+): JI748_11740, JI748_12490.

## Modules complete in this genome
* beta-Oxidation, acyl-CoA synthesis (M00086)
